cytokinin-O-glucosides biosynthesis

Organism: Zea mays Oh7B
Source: MaizeGDB_E2P2_Oh7B E2P2 pathway table (computationally predicted pathway/genome database)

Reactions in order:
1. UDP-α-D-glucose + dihydrozeatin-9-N-glucoside => H+ + dihydrozeatin-9-N-glucoside-O-glucoside + UDP (EC 2.4.1; RXN-4737)
   no enzyme is linked to this step in the database
2. UDP-α-D-glucose + cis-zeatin => cis-zeatin-O-glucoside + H+ + UDP (EC 2.4.1.215; RXN-4735)
   enzyme: cis-zeatin O-beta-D-glucosyltransferase, encoded by Zm00038ab048810, Zm00038ab075850, Zm00038ab075890, Zm00038ab079890, Zm00038ab087750, Zm00038ab089190, Zm00038ab113100, Zm00038ab115510, Zm00038ab125160, Zm00038ab125170, Zm00038ab125180, Zm00038ab173320, Zm00038ab173410, Zm00038ab242850, Zm00038ab245270, Zm00038ab245280, Zm00038ab245290, Zm00038ab245330, Zm00038ab245350, Zm00038ab245360, Zm00038ab245390, Zm00038ab245440, Zm00038ab245450, Zm00038ab285960, Zm00038ab289550, Zm00038ab300740, Zm00038ab389110, Zm00038ab437490, Zm00038ab445330
3. UDP-α-D-glucose + dihydrozeatin => H+ + dihydrozeatin-O-glucoside + UDP (EC 2.4.1; RXN-4726)
   no enzyme is linked to this step in the database
4. UDP-α-D-glucose + trans-zeatin => H+ + trans-zeatin-O-glucoside + UDP (EC 2.4.1.203; RXN-4723)
   enzyme: trans-zeatin O-beta-D-glucosyltransferase, encoded by Zm00038ab048810, Zm00038ab115510, Zm00038ab125160, Zm00038ab125170, Zm00038ab125180, Zm00038ab173320, Zm00038ab173410, Zm00038ab242850, Zm00038ab245270, Zm00038ab245280, Zm00038ab245290, Zm00038ab245330, Zm00038ab245350, Zm00038ab245360, Zm00038ab245390, Zm00038ab245440, Zm00038ab245450, Zm00038ab285960, Zm00038ab289550, Zm00038ab389110, Zm00038ab437490, Zm00038ab445330

Genes (29): Zm00038ab048810, Zm00038ab075850, Zm00038ab075890, Zm00038ab079890, Zm00038ab087750, Zm00038ab089190, Zm00038ab113100, Zm00038ab115510, Zm00038ab125160, Zm00038ab125170, Zm00038ab125180, Zm00038ab173320, Zm00038ab173410, Zm00038ab242850, Zm00038ab245270, Zm00038ab245280, Zm00038ab245290, Zm00038ab245330, Zm00038ab245350, Zm00038ab245360, Zm00038ab245390, Zm00038ab245440, Zm00038ab245450, Zm00038ab285960, Zm00038ab289550, Zm00038ab300740, Zm00038ab389110, Zm00038ab437490, Zm00038ab445330

Identifier: PWY-2902
Pathway class: Cytokinin Biosynthesis; Metabolic Clusters
Linked pathways: dihydrozeatin-9-N-glucoside -> cytokinins 9-N-glucoside biosynthesis; trans-zeatin -> trans-zeatin biosynthesis; cis-zeatin -> cis-zeatin biosynthesis
Evidence in the reference record: experimental
References: PMID 15342621

Summary (from the reference record of this pathway):
Glucosylation of cytokinins is a well recognized modification that is thought to play an important role in hormonal homeostasis. Several types of cytokinins conjugation exist which render cytokinins inactive: O-xylosylation, O-glucosylation, and N-glucosylation. Zeatin-O-glucoside occurs in all plants examined and is thought to be important in transport, storage, and protection against zeatin oxidases [PMID 4214594]. These suggested role are supported by the findings that O-glucosylation is reversible (these conjugates can be converted back into active cytokinins by β-glucosidases [PMID 8235622]), and the O-glucosides are resistant to cleavage of the N6-side chain by cytokinin oxidases [PMID 12721786]. To date a number of genes encoding UDP-O-glucosyltransferases have been characterized in several plants. The genetic manipulation leading to controlled expression of those enzymes should allow a more precise assessment of the function of O-glucosylated cytokinins in regulating growth and development [PMID 9874810].
